Organism: Homo sapiens
Category: Metabolite Pathway / Metabolic

## Reactions among these elements
1. Malonyl-CoA => Acetyl-CoA + Carbon dioxide; enzyme: Malonyl-CoA decarboxylase, mitochondrial (MLYCD)
2. Acetyl-CoA + L-Carnitine <=> L-Acetylcarnitine + Coenzyme A; enzyme: Carnitine O-acetyltransferase (CRAT)
3. L-Acetylcarnitine + L-Carnitine => Acetyl-CoA + Coenzyme A; enzyme: Carnitine O-acetyltransferase (CRAT)
4. Acetyl-CoA => Malonyl-CoA; enzyme: Acetyl-CoA carboxylase 1 (ACACA)

## Proteins
Carnitine O-palmitoyltransferase 1, liver isoform (CPT1A, P50416); Long-chain fatty acid transport protein 1 (SLC27A1, Q6PCB7); Mitochondrial carnitine/acylcarnitine carrier protein (SLC25A20, O43772); Long-chain-fatty-acid--CoA ligase 1 (ACSL1, P33121); Acetyl-CoA carboxylase 1 (ACACA, Q13085); Malonyl-CoA decarboxylase, mitochondrial (MLYCD, O95822); Carnitine O-palmitoyltransferase 2, mitochondrial (CPT2, P23786); Carnitine O-acetyltransferase (CRAT, P43155); Transporter

## Genes in the diagram
SLC22A5

## Compounds and other labels in the diagram
Acetyl-CoA; Adenosine monophosphate; Adenosine triphosphate; Biotin; Carbon dioxide; Coenzyme A; Fatty Acids; L-Acetylcarnitine; L-Carnitine; Magnesium; Malonyl-CoA; Manganese; Pyrophosphate

## Description
(11Z)-docos-11-enoylcarnitine is an acylcarnitine. The general role of acylcarnitines is to transport acyl-groups, organic acids and fatty acids, from the cytoplasm into the mitochondria so that they can be broken down to produce energy. As part of this process, (11Z)-docos-11-enoic acid is first transported into the cell via the long-chain fatty acid transport protein 1 (FATP1). Once inside the cell it undergoes a reaction to form an acyl-CoA derivative called (11Z)-docos-11-enoyl-CoA. This reaction is facilitated by the long-chain fatty-acid CoA ligase 1 protein, which adds a CoA moiety to appropriate acyl groups. Many acyl-CoA groups will then further react with other zwitterionic compounds such as carnitine (to form acylcarnitines) and amino acids (to form acyl amides). The carnitine needed to form acylcarnitines inside the cell is transported into the cell by the organic cation/carnitine transporter 2. In forming an acylcarnitine derivative, (11Z)-docos-11-enoyl-CoA reacts with L-carnitine to form (11Z)-docos-11-enoylcarnitine. This reaction is catalyzed by carnitine O-palmitoyltransferase. This enzyme resides in the mitochondrial outer membrane. While this reaction takes place, the (11Z)-docos-11-enoylcarnitine is moved into the mitochondrial intermembrane space. Following the reaction, the newly synthesized acylcarnitine is transported into the mitochondrial matrix by a mitochondrial carnitine/acylcarnitine carrier protein found in the mitochondrial inner membrane. Once in the matrix, (11Z)-docos-11-enoylcarnitine can react with the carnitine O-palmitoyltransferase 2 enzyme found in the mitochondrial inner membrane to once again form (11Z)-docos-11-enoyl-CoA and L-carnitine. (11Z)-docos-11-enoyl-CoA then enters into the mitochondrial beta-oxidation pathway to form aceytl-CoA. Acetyl-CoA can go on to enter the TCA cycle, or it can react with L-carnitine to form L-acetylcarnitine in a reaction catalyzed by Carnitine O-acetyltransferase. This reaction can occur in both directions, and L-acetylcarnitine and CoA can react to form acetyl-CoA and L-carnitine in certain circumstances. Finally, acetyl-CoA in the cytosol can be catalyzed by acetyl-CoA carboxylase 1 to form malonyl-CoA, which inhibits the action of carnitine O-palmitoyltransferase 1, thereby preventing (11Z)-docos-11-enoylcarnitine from forming and thereby preventing it from being transported into the mitochondria.

## References
PMID 1607358, PMID 8584017, PMID 14702039, PMID 12189492, PMID 7892212

Pathway: Acylcarnitine (11Z)-docos-11-enoylcarnitine (SMP0124394, PW125850)